Organism: Segatella baroniae B14. Proteins placed by automatic annotation (unreviewed entries).

Sub-pathway: alpha-ribazole from 5,6-dimethylbenzimidazole
Step 1 of 2: nicotinate-nucleotide--dimethylbenzimidazole phosphoribosyltransferase (EC 2.4.2.21). Genes: cobT (PBR_2499, D8DZD9)
  5,6-dimethylbenzimidazole + nicotinate beta-D-ribonucleotide = alpha-ribazole 5'-phosphate + nicotinate + H(+) [RHEA:11196]

Pathway: alpha-ribazole biosynthesis (nucleoside biosynthesis) in Segatella baroniae B14.
